(1,4)-β-D-xylan degradation

Organism: Catharanthus roseus
Source: CroseusCyc enzyme list, placed on PMN pathways by enzyme name (computationally predicted pathway/genome database)

Reaction steps:
1. a (1→4)-β-D-xylan + n H2O => n (1->4)-β-D-xylan oligosaccharide (EC 3.2.1.8; 3.2.1.8-RXN)
   enzyme: endo-1,4-beta-xylanase, encoded by CRO_112963, CRO_134853, CRO_134877, CRO_129929
2. a (1->4)-β-D-xylan oligosaccharide + n H2O => n β-D-xylopyranose (EC 3.2.1.37; 3.2.1.37-RXN)
   no enzyme is linked to this step in the database

Genes (4): CRO_112963, CRO_134853, CRO_134877, CRO_129929

Identifier: PWY-6717
Pathway class: Glycan Degradation; Xylan Degradation
Evidence in the reference record: computational

Summary (from the reference record of this pathway):
Xylan is found in the cell walls of plants and some green and red algae, and is the major constituent of hemicellulose. By far the more common type of xylan is a (1→4)-β-D-xylan, a linear polymer of β-D-xylopyranose residues linked by (1→4) glycosidic bonds. This polysaccharide backbone is often decorated by additional sugars, forming complex polymers such as arabinoxylan and glucuronoxylan. Arabinoxylans have been identified in wheat, rye, barley, oat, rice, sorghum, as well as in some other plants: pangola grass, bamboo shoots and rye grass. Glucuronoxylans and glucuronoarabinoxylans are located mainly in the secondary wall and function as an adhesive by forming covalent and non-covalent bonds with lignin, cellulose and other polymers essential to the integrity of the cell wall. Angiosperm (hardwood) glucuronoxylans also have a high rate of substitution (70–80%) by acetyl groups, at position 2 and/or 3 of the β-D-xylopyranosyl The degradation of cell wall is immensely important in industrial production as a supplement in animal feed, food and beverages, textiles, bleaching and production of biofuels. The main enzymes involved in xylan degradation are the xylanases. These enzymes are produced mainly by microorganisms that break down plant cell walls, but are also present in marine algae, protozoans, crustaceans, insects, snails and seeds of land plants [PMID 9118232]. The principle source of xylanases for the industry are filamentous fungi, since they secrete these enzymes into the medium and their xylanase levels are very high [PMID 15944805]. In recent years there has been a focus on xylanases from extremophiles that can withstand high temperatures and extreme pH found during industrial processes [PMID 21120468]. Due to the complex structure of xylan polymers, degradation requires a number of different types of enzymes working in tandem. These include endoxylanases (EC 3.2.1.8, endo-1,4-β-xylanase; EC 3.2.1.136, glucuronoarabinoxylan endo-1,4-β-xylanase), β-xylosidases (EC 3.2.1.156, oligosaccharide reducing-end xylanase; EC 3.2.1.37, xylan 1,4-β-xylosidase), ferulate esterases (EC 3.1.1.73), acetylxylan esterases (EC 3.1.1.72), α-glucuronidases (EC 3.2.1.139), arabinases (EC 3.2.1.99 and arabinofuranosidases (EC 3.2.1.55).
